A KEGG organism pathway
Organism: Cellulomonas fengjieae (Prokaryotes > Bacteria > Actinomycetota > Cellulomonas)
Genes are placed on KEGG's reference pathway by orthology. The organism may not use every step.

[Reactions]
* 3-Cyano-L-alanine => gamma-Glutamyl-beta-cyanoalanine. 3-Cyano-L-alanine + L-Glutamate <=> gamma-Glutamyl-beta-cyanoalanine + H2O (R03970, EC 2.3.2.2). Catalysed by gamma-glutamyltranspeptidase / glutathione hydrolase: ggt (KG102_08050), KG102_15100.
* 3-Aminopropiononitrile => gamma-Glutamyl-beta-aminopropiononitrile. 3-Aminopropiononitrile + L-Glutamate <=> gamma-Glutamyl-beta-aminopropiononitrile + H2O (R03971, EC 2.3.2.2). Catalysed by gamma-glutamyltranspeptidase / glutathione hydrolase: ggt, KG102_15100.
* Dhurrin => (S)-4-Hydroxymandelonitrile. Dhurrin + H2O <=> (S)-4-Hydroxymandelonitrile + beta-D-Glucose (R10035, EC 3.2.1.21). Catalysed by beta-glucosidase: KG102_01275, KG102_12515, KG102_17820; beta-glucosidase: KG102_04030.
* Glycine <=> L-Serine. 5,10-Methylenetetrahydrofolate + Glycine + H2O <=> Tetrahydrofolate + L-Serine (R00945, EC 2.1.2.1). Catalysed by glycine hydroxymethyltransferase: KG102_12790.
* Prunasin => Mandelonitrile. Prunasin + H2O <=> Mandelonitrile + D-Glucose (R02558, EC 3.2.1.21). Catalysed by beta-glucosidase: KG102_01275, KG102_12515, KG102_17820; beta-glucosidase: KG102_04030.
* Amygdalin => Prunasin. Prunasin + D-Glucose <=> Amygdalin + H2O (R02985, EC 3.2.1.21). Catalysed by beta-glucosidase: KG102_01275, KG102_12515, KG102_17820; beta-glucosidase: KG102_04030.
* Lotaustralin => (2R)-2-Hydroxy-2-methylbutanenitrile. Lotaustralin + H2O <=> (2R)-2-Hydroxy-2-methylbutanenitrile + beta-D-Glucose (R10039, EC 3.2.1.21). Catalysed by beta-glucosidase: KG102_01275, KG102_12515, KG102_17820; beta-glucosidase: KG102_04030.
* Linamarin => Acetone cyanohydrin. Linamarin + H2O <=> Acetone cyanohydrin + beta-D-Glucose (R10040, EC 3.2.1.21). Catalysed by beta-glucosidase: KG102_01275, KG102_12515, KG102_17820; beta-glucosidase: KG102_04030.

Name of this pathway: Cyanoamino acid metabolism - Cellulomonas fengjieae
KEGG pathway cfen00460
Class: Metabolism > Metabolism of other amino acids
